SNARE interactions in vesicular transport - Lathyrus oleraceus (garden pea)
KEGG pathway psat04130
Organism: Lathyrus oleraceus (garden pea) (Eukaryotes > Plants > Eudicots > Pea family)
Genes are placed on KEGG's reference pathway by orthology. The organism may not use every step.
Class: Genetic Information Processing > Folding, sorting and degradation

## Interactions and regulation (reference wiring, genes placed by orthology)
Key: -> activation, -| inhibition, => induced expression, =| repressed expression, --- binding, -+- dissociation, ..> indirect effect, -/- lost interaction, ... state change.
127073947 [YKT6] -> the complex of 127119601 [VTI1] group (127119601 [VTI1], 127121932 [VTI1], 127128585 [VTI1], 127085413 [VTI1]) + 127084843 [SYP5]
127088297 [SFT1]/127118699 [SFT1] -> the complex of 127073947 [YKT6] + 127087623 [GOSR1]/127101209 [GOSR1]/127105359 [GOSR1] + 127117685 [STX5]/127086087 [STX5]
127093275 [BET1]/127096739 [BET1] -> the complex of 127091114 [SEC22]/127076234 [SEC22]/127107774 [SEC22] + 127117806 [GOSR2]/127085278 [GOSR2] + 127117685 [STX5]/127086087 [STX5]
127091114 [SEC22]/127076234 [SEC22]/127107774 [SEC22] -> the complex of 127075889 [SEC20]/127105991 [SEC20] + 127120910 [USE1]/127138611 [USE1] + 127115718 [STX18]

## Genes
127086756: syntaxin-132-like isoform X1 [K08486]
127120652: syntaxin-related protein KNOLLE [K08486]
127123257: syntaxin-124-like [K08486]
127125568: syntaxin-121-like [K08486]
127125842: syntaxin-132-like [K08486]
127098142: syntaxin-121-like [K08486]
127098144: syntaxin-121-like [K08486]
127082755: syntaxin-124-like [K08486]
127102822: syntaxin-124-like [K08486]
127096854: syntaxin-43-like [K08489]
127132639: syntaxin-42 [K08489]
127117685: syntaxin-31 [K08490]
127086087: syntaxin-32 [K08490]
127115718: syntaxin-81 [K08492]
127119601: vesicle transport v-SNARE 12-like isoform X1 [K08493]
127121932: vesicle transport v-SNARE 13-like [K08493]
127128585: vesicle transport v-SNARE 13-like isoform X1 [K08493]
127085413: vesicle transport v-SNARE 13-like [K08493]
127087623: Golgi SNAP receptor complex member 1-1-like [K08495]
127101209: Golgi SNAP receptor complex member 1-2 [K08495]
127105359: Golgi SNAP receptor complex member 1-1-like [K08495]
127117806: membrin-11-like [K08496]
127085278: membrin-11-like [K08496]
127075889: uncharacterized protein LOC127075889 [K08497]
127105991: uncharacterized protein LOC127105991 [K08497]
127117658: syntaxin-61-like isoform X1 [K08500]
127084910: syntaxin-61-like [K08500]
127084843: syntaxin-52-like [K08503]
127093275: bet1-like SNARE 1-1 [K08504]
127096739: bet1-like SNARE 1-2 [K08504]
127088297: bet1-like protein At1g29060 [K08505]
127118699: bet1-like protein At4g14600 [K08505]
127087023: syntaxin-71-like [K08506]
127091349: syntaxin-71-like [K08506]
127120910: uncharacterized protein LOC127120910 [K08507]
127138611: uncharacterized protein LOC127138611 [K08507]
127117843: vesicle-associated membrane protein 711-like [K08515]
127073504: vesicle-associated membrane protein 711-like [K08515]
127100378: vesicle-associated membrane protein 714 [K08515]
127073947: VAMP-like protein YKT61 [K08516]
127091114: 25.3 kDa vesicle transport protein [K08517]
127076234: 25.3 kDa vesicle transport protein [K08517]
127107774: 25.3 kDa vesicle transport protein-like [K08517]
